Organism: Zea mays M37W
Source: MaizeGDB_E2P2_M37W E2P2 pathway table (computationally predicted pathway/genome database)

Reactions in order:
1. spermine + dioxygen + H2O => N-(3-aminopropyl)-4-aminobutanal + propane-1,3-diamine + hydrogen peroxide (EC 1.5.3.11)
   enzyme: EC 1.5.3.11, encoded by Zm00032ab008790, Zm00032ab432220
2. N-(3-aminopropyl)-4-aminobutanal => 1-(3-aminopropyl)-pyrrolinium + H2O (spontaneous)
3. 1-(3-aminopropyl)-pyrrolinium => H+ + 1,5-diazabicyclononane (spontaneous)
4. spermidine + dioxygen + H2O => propane-1,3-diamine + 4-aminobutanal + hydrogen peroxide (EC 1.5.3.14)
   no enzyme is linked to this step in the database
5. 4-aminobutanal <=> 1-pyrroline + H2O (EC 2.6.1.82; spontaneous)

Genes (2): Zm00032ab008790, Zm00032ab432220

The pathway described above is: spermine and spermidine degradation II

Identifier: PWY-6440
Synonyms: polyamine degradation II
Pathway class: Spermine and Spermidine Degradation
Linked pathways: propane-1,3-diamine -> β-alanine biosynthesis I
Expected taxonomic range: Viridiplantae
Expected taxonomic range: Viridiplantae
References: PMID 1366693, 15064377, 16406305, 18583528

Summary (from the reference record of this pathway):
General Background Polyamines are widespread in both prokaryotes and eukaryotes, with spermine, spermidine, and putrescine being the most abundant ones. Polyamines play important roles in cell growth and differentiation, in response to abiotic stress such as potassium deficiency, osmotic shock, drought and salt stress, and in plant-pathogen interactions. In plants, polyamines can be degraded via two routes, the so-called terminal catabolic pathway and the back-conversion pathway. In both cases, H2O2 was produced as a by-product. In the terminal catabolic pathway, plant apoplastic polyamine oxidases (PAOs) oxidize spermine and spermidine to 1,3-diaminopropane, H2O2 and the corresponding aminoaldehydes. These compounds cannot be converted directly to other polyamines. Therefore, this route is referred to as the terminal catabolic pathway [PMID 16406305]. In the back-conversion pathway, polyamines are interconverted. The peroxisome-localized PAOs oxidize spermine to spermidine, and then oxidize spermidine to putrescine [PMID 18583528]. Putrescine can be further degraded by putrescine oxidase (see putrescine degradation IV). About This Pathway The terminal catabolic pathway has only been found in monocots. PAOs involved in this route have been characterized in maize, barley, millet, and oat [PMID 1366693]. The association of these PAOs with cell walls suggested they could play specific roles in apoplastic processes such as cell wall maturation and lignification, wound healing, and cell wall reinforcement during pathogen invasion. 1,3-diaminopropane formed from either spermine or spermidine, is a precursor in β-alanine biosynthesis I.
